Cell wall organisation > cellulose > cellulose synthase complex (CSC) > CSC components > cellulose synthase (CesA)
Arabidopsis thaliana, MapMan bin assignment (MapMan store resource 532)

Identifier: 21.1.1.1.1
Parent bin: Cell wall organisation > cellulose > cellulose synthase complex (CSC) > CSC components

Genes assigned to this bin (10):
CESA1, CESA10, CESA2, CESA4, CESA5, CESA6, CESA9, CEV1, IRX1, IRX3
